EMBL GEMs Streptomyces thermolilacinus SPC6: Cofactor and Prosthetic Group Biosynthesis
Organism: Streptomyces thermolilacinus SPC6
122 reactions and 113 genes.
The model file names no subsystems; reactions are grouped by the subsystem or pathway that their identifiers have in BiGG, VMH, KEGG or MetaCyc, so a group may be only a fragment of its pathway.

reaction | equation | compartment | EC | gene rule | PMID
ADCS: 4-amino-4-deoxychorismate synthase | Chorismate + L-Glutamine → 4-amino-4-deoxychorismate + L-Glutamate | cytosol | 2.6.1.85 | (WP_023586046.1 and WP_023589599.1) or (WP_023587666.1 and WP_023589599.1) | -
ADCL: 4-aminobenzoate synthase | 4-amino-4-deoxychorismate → 4-Aminobenzoate + H+ + Pyruvate | cytosol | 4.1.3.38 | WP_023589921.1 | -
DHPS2: Dihydropteroate synthase | 4-Aminobenzoate + 6-hydroxymethyl-dihydropterin pyrophosphate → Dihydropteroate + Diphosphate | cytosol | 2.5.1.15 | WP_023586715.1 or WP_023587260.1 | -
DHFS: Dihydrofolate synthase | ATP + Dihydropteroate + L-Glutamate → ADP + 7,8-Dihydrofolate + H+ + Phosphate | cytosol | 6.3.2.17 | WP_023588714.1 | -
DHFR: Dihydrofolate reductase | 7,8-Dihydrofolate + H+ + Nicotinamide adenine dinucleotide phosphate - reduced ⇌ Nicotinamide adenine dinucleotide phosphate + 5,6,7,8-Tetrahydrofolate | cytosol | 1.5.1.3 | - | -
DXPS: 1-deoxy-D-xylulose 5-phosphate synthase | Glyceraldehyde 3-phosphate + H+ + Pyruvate → CO2 + 1-deoxy-D-xylulose 5-phosphate | cytosol | 2.2.1.7 | WP_023590518.1 | -
DXPRIi: 1-deoxy-D-xylulose reductoisomerase | 1-deoxy-D-xylulose 5-phosphate + H+ + Nicotinamide adenine dinucleotide phosphate - reduced → 2-C-methyl-D-erythritol 4-phosphate + Nicotinamide adenine dinucleotide phosphate | cytosol | 1.1.1.267 | WP_023586273.1 | -
MEPCT: 2-C-methyl-D-erythritol 4-phosphate cytidylyltransferase | 2-C-methyl-D-erythritol 4-phosphate + CTP + H+ → 4-(cytidine 5'-diphospho)-2-C-methyl-D-erythritol + Diphosphate | cytosol | 2.7.7.60 | WP_023587426.1 or WP_028964274.1 | -
CDPMEK: 4-(cytidine 5'-diphospho)-2-C-methyl-D-erythritol kinase | 4-(cytidine 5'-diphospho)-2-C-methyl-D-erythritol + ATP → 2-phospho-4-(cytidine 5'-diphospho)-2-C-methyl-D-erythritol + ADP + H+ | cytosol | 2.7.1.148 | WP_023588241.1 | -
MECDPS: 2-C-methyl-D-erythritol 2,4-cyclodiphosphate synthase | 2-phospho-4-(cytidine 5'-diphospho)-2-C-methyl-D-erythritol → 2-C-methyl-D-erythritol 2,4-cyclodiphosphate + CMP | cytosol | 4.6.1.12 | WP_023587425.1 | -
MECDPDH2: 2C-methyl-D-erythritol 2,4 cyclodiphosphate dehydratase | 2-C-methyl-D-erythritol 2,4-cyclodiphosphate + Nicotinamide adenine dinucleotide - reduced → 1-hydroxy-2-methyl-2-(E)-butenyl 4-diphosphate + H2O + Nicotinamide adenine dinucleotide | cytosol | - | WP_023586271.1 | -
DMPPS: 1-hydroxy-2-methyl-2-(E)-butenyl 4-diphosphate reductase (dmpp) | H+ + 1-hydroxy-2-methyl-2-(E)-butenyl 4-diphosphate + Nicotinamide adenine dinucleotide - reduced → Dimethylallyl diphosphate + H2O + Nicotinamide adenine dinucleotide | cytosol | 1.17.1.2 | WP_010474138.1 or WP_079147693.1 | -
DMATT: Dimethylallyltranstransferase | Dimethylallyl diphosphate + Isopentenyl diphosphate → Geranyl diphosphate + Diphosphate | cytosol | 2.5.1.1 | WP_023587111.1 or WP_099048138.1 | -
GRTT: Geranyltranstransferase | Geranyl diphosphate + Isopentenyl diphosphate → Farnesyl diphosphate + Diphosphate | cytosol | 2.5.1.10 | WP_023586781.1 or WP_023587111.1 or WP_023590938.1 | -
HEMEOS: Heme O synthase | Farnesyl diphosphate + H2O + Protoheme → Heme O + Diphosphate | cytosol | 2.5.1.- | - | -
OCTDPS: Octaprenyl pyrophosphate synthase | Farnesyl diphosphate + 5 Isopentenyl diphosphate → All-trans-Octaprenyl diphosphate + 5 Diphosphate | cytosol | 2.5.1.90 | WP_023587111.1 | -
DHNAOT4: 1,4-dihydroxy-2-naphthoate octaprenyltransferase | 1,4-Dihydroxy-2-naphthoate + H+ + All-trans-Octaprenyl diphosphate → 2-Demethylmenaquinol 8 + CO2 + Diphosphate | cytosol | 2.5.1.74 | WP_023587151.1 and WP_023587153.1 | -
IPDDI: Isopentenyl-diphosphate D-isomerase | Isopentenyl diphosphate ⇌ Dimethylallyl diphosphate | cytosol | 5.3.3.2 | WP_023589476.1 or WP_023590909.1 | -
IPDPS: 1-hydroxy-2-methyl-2-(E)-butenyl 4-diphosphate reductase (ipdp) | H+ + 1-hydroxy-2-methyl-2-(E)-butenyl 4-diphosphate + Nicotinamide adenine dinucleotide - reduced → H2O + Isopentenyl diphosphate + Nicotinamide adenine dinucleotide | cytosol | 1.17.1.2 | WP_010474138.1 or WP_079147693.1 | -
PDX5PS: Pyridoxine 5'-phosphate synthase | 1-deoxy-D-xylulose 5-phosphate + Nicotinamide adenine dinucleotide + O-Phospho-4-hydroxy-L-threonine → CO2 + H+ + 2 H2O + Nicotinamide adenine dinucleotide - reduced + Pyridoxine 5'-phosphate + Phosphate | cytosol | - | - | -
PDX5POi: Pyridoxine 5'-phosphate oxidase | O2 + Pyridoxine 5'-phosphate → Hydrogen peroxide + Pyridoxal 5'-phosphate | cytosol | 1.4.3.5 | WP_023588045.1 or WP_023588072.1 | -
ALATA_D2: D-alanine transaminase | D-Alanine + Pyridoxal 5'-phosphate → Pyridoxamine 5'-phosphate + Pyruvate | cytosol | - | WP_023587247.1 or WP_051203684.1 or (WP_023587247.1 and WP_051203684.1) | -
HYPOE: Hypothetical enyme | H2O + Pyridoxamine 5'-phosphate → Phosphate + Pyridoxamine | cytosol | 3.1.3.74 | WP_023588510.1 | -
PYAM5PO: Pyridoxamine 5'-phosphate oxidase | H2O + O2 + Pyridoxamine 5'-phosphate → Hydrogen peroxide + Ammonium + Pyridoxal 5'-phosphate | cytosol | 1.4.3.5 | WP_023588045.1 or WP_023588072.1 | -
ALATA_L2: Alanine transaminase | L-Alanine + Pyridoxal 5'-phosphate → Pyridoxamine 5'-phosphate + Pyruvate | cytosol | - | WP_023587247.1 or WP_051203684.1 or (WP_023587247.1 and WP_051203684.1) | -
PYDXPP: Pyridoxal 5-phosphate phosphatase | H2O + Pyridoxal 5'-phosphate → Phosphate + Pyridoxal | cytosol | 3.1.3.74 | WP_023588510.1 or WP_051203499.1 | -
PYDXK: Pyridoxal kinase | ATP + Pyridoxal → ADP + H+ + Pyridoxal 5'-phosphate | cytosol | 2.7.1.35 | - | -
PDXPP: Pyridoxine 5-phosphate phosphatase | H2O + Pyridoxine 5'-phosphate → Phosphate + Pyridoxine | cytosol | 3.1.3.74 | WP_023588510.1 or WP_051203499.1 | -
THZPSN: Thiazole phosphate synthesis | ATP + L-Cysteine + 1-deoxy-D-xylulose 5-phosphate + L-Tyrosine → 4-Methyl-5-(2-phosphoethyl)-thiazole + L-Alanine + AMP + CO2 + H+ + H2O + Diphosphate + 4-Hydroxy-benzyl alcohol | cytosol | - | WP_023589103.1 or WP_023589105.1 | -
TMPPP: Thiamine-phosphate diphosphorylase | 2-Methyl-4-amino-5-hydroxymethylpyrimidine diphosphate + 4-Methyl-5-(2-phosphoethyl)-thiazole + H+ → Diphosphate + Thiamin monophosphate | cytosol | 2.5.1.3 | WP_023586354.1 or WP_023589108.1 | -
TMPK: Thiamine-phosphate kinase | ATP + Thiamin monophosphate → ADP + Thiamine diphosphate | cytosol | 2.7.4.16 | WP_023586355.1 | -
GLUTRS: Glutamyl-tRNA synthetase | ATP + L-Glutamate + TRNA (Glu) → AMP + L-Glutamyl-tRNA(Glu) + Diphosphate | cytosol | 6.1.1.24 | - | -
GLUTRR: Glutamyl-tRNA reductase | L-Glutamyl-tRNA(Glu) + H+ + Nicotinamide adenine dinucleotide phosphate - reduced → L-Glutamate 1-semialdehyde + Nicotinamide adenine dinucleotide phosphate + TRNA (Glu) | cytosol | 1.2.1.70 | WP_023587198.1 | -
G1SAT: Glutamate-1-semialdehyde aminotransferase | L-Glutamate 1-semialdehyde ⇌ 5-Amino-4-oxopentanoate | cytosol | 5.4.3.8 | WP_023587164.1 | -
PPBNGS: Porphobilinogen synthase | 2 5-Amino-4-oxopentanoate → H+ + 2 H2O + Porphobilinogen | cytosol | 4.2.1.24 | WP_023587187.1 | -
HMBS: Hydroxymethylbilane synthase | H2O + 4 Porphobilinogen → Hydroxymethylbilane + 4 Ammonium | cytosol | 4.3.1.8 | WP_028963937.1 | -
UPP3S: Uroporphyrinogen-III synthase | Hydroxymethylbilane → H2O + Uroporphyrinogen III | cytosol | 4.2.1.75 | WP_023587196.1 or WP_023588424.1 | -
UPP3MT: Uroporphyrinogen methyltransferase | 2 S-Adenosyl-L-methionine + Uroporphyrinogen III → 2 S-Adenosyl-L-homocysteine + Dihydrosirohydrochlorin + H+ | cytosol | 2.1.1.107 | WP_023589595.1 | -
SHCHD2: Sirohydrochlorin dehydrogenase (NAD) | Dihydrosirohydrochlorin + Nicotinamide adenine dinucleotide → H+ + Nicotinamide adenine dinucleotide - reduced + Sirohydrochlorin | cytosol | 1.3.1.76 | WP_023589595.1 | -
SHCHF: Sirohydrochlorin ferrochelatase | Fe2+ + Sirohydrochlorin → 3 H+ + Siroheme | cytosol | 4.99.1.4 | WP_023589595.1 | -
SHCHD3 | Dihydrosirohydrochlorin + Nicotinamide adenine dinucleotide → H+ + Nicotinamide adenine dinucleotide - reduced + Sirohydrochlorin 2 | cytosol | - | WP_023589595.1 | -
UPPDC1: Uroporphyrinogen decarboxylase (uroporphyrinogen III) | 4 H+ + Uroporphyrinogen III → 4 CO2 + Coproporphyrinogen III | cytosol | 4.1.1.37 | WP_023590530.1 | -
CPPPGO: Coproporphyrinogen oxidase (O2 required) | Coproporphyrinogen III + 2 H+ + O2 → 2 CO2 + 2 H2O + Protoporphyrinogen IX | cytosol | 1.3.3.3 | WP_023590566.1 or WP_069818307.1 | -
PPPGO: Protoporphyrinogen oxidase (aerobic) | 1.5 O2 + Protoporphyrinogen IX → 3 H2O + Protoporphyrin | cytosol | 1.3.3.4 | WP_023587397.1 or WP_023590534.1 | -
FCLT: Ferrochelatase | Fe2+ + Protoporphyrin → 2 H+ + Protoheme | cytosol | 4.99.1.1 | WP_028963719.1 | -
CPPPGO2: Oxygen Independent coproporphyrinogen-III oxidase | 2 S-Adenosyl-L-methionine + Coproporphyrinogen III → 2 CO2 + 2 5'-Deoxyadenosine + 2 L-Methionine + Protoporphyrinogen IX | cytosol | 1.3.99.22 | WP_023590566.1 | -
5DOAN: 5'-deoxyadenosine nuclosidase | 5'-Deoxyadenosine + H2O → 5'-deoxyribose + Adenine | cytosol | - | - | -
OHPBAT: O-Phospho-4-hydroxy-L-threonine:2-oxoglutarate aminotransferase | L-Glutamate + 2-Oxo-3-hydroxy-4-phosphobutanoate ⇌ 2-Oxoglutarate + O-Phospho-4-hydroxy-L-threonine | cytosol | 2.6.1.52 | WP_023588030.1 | -
4HTHRS: 4-Hydroxy-L-threonine synthase | H2O + O-Phospho-4-hydroxy-L-threonine → 4-Hydroxy-L-threonine + Phosphate | cytosol | 4.2.3.1 | WP_023586547.1 | -
4HTHRK: 4-Hydroxy-L-threonine kinase | 4-Hydroxy-L-threonine + ATP → ADP + H+ + O-Phospho-4-hydroxy-L-threonine | cytosol | 2.7.1 | - | -
AMPMS: 4-amino-2-methyl-5-phosphomethylpyrimidine synthetase | 5-amino-1-(5-phospho-D-ribosyl)imidazole + H2O → 4-Amino-2-methyl-5-phosphomethylpyrimidine + 2 Formate + 4 H+ | cytosol | - | WP_023587729.1 | -
PMPK: Phosphomethylpyrimidine kinase | 4-Amino-2-methyl-5-phosphomethylpyrimidine + ATP → 2-Methyl-4-amino-5-hydroxymethylpyrimidine diphosphate + ADP | cytosol | 2.7.4.7 | WP_023586354.1 | -
2MAHMP: 2-Methyl-4-amino-5-hydroxymethylpyrimidine diphosphatase | 2-Methyl-4-amino-5-hydroxymethylpyrimidine diphosphate + H2O → 4-Amino-2-methyl-5-phosphomethylpyrimidine + H+ + Phosphate | cytosol | - | WP_051203499.1 | -
AMPMS2: 4-amino-2-methyl-5-phosphomethylpyrimidine synthetase | 5-amino-1-(5-phospho-D-ribosyl)imidazole + H2O + Nicotinamide adenine dinucleotide → 4-Amino-2-methyl-5-phosphomethylpyrimidine + 2 Formate + 3 H+ + Nicotinamide adenine dinucleotide - reduced | cytosol | - | WP_023587729.1 | -
ASP1DC: Aspartate 1-decarboxylase | L-Aspartate + H+ → Beta-Alanine + CO2 | cytosol | 4.1.1.15 | WP_023588566.1 or WP_023591046.1 | -
PANTS: Pantothenate synthase | Beta-Alanine + ATP + (R)-Pantoate → AMP + H+ + (R)-Pantothenate + Diphosphate | cytosol | 6.3.2.1 | WP_023587245.1 | -
PNTK: Pantothenate kinase | ATP + (R)-Pantothenate → D-4'-Phosphopantothenate + ADP + H+ | cytosol | 2.7.1.33 | WP_023587005.1 or WP_023587242.1 | -
PPNCL2: Phosphopantothenate-cysteine ligase | D-4'-Phosphopantothenate + CTP + L-Cysteine → N-((R)-4-Phosphopantothenoyl)-L-cysteine + CMP + H+ + Diphosphate | cytosol | 6.3.2.5 | WP_023589666.1 | -
PPCDC: Phosphopantothenoylcysteine decarboxylase | N-((R)-4-Phosphopantothenoyl)-L-cysteine + H+ → CO2 + Pantetheine 4'-phosphate | cytosol | 4.1.1.36 | WP_023589666.1 | -
PTPATi: Pantetheine-phosphate adenylyltransferase | ATP + H+ + Pantetheine 4'-phosphate → Dephospho-CoA + Diphosphate | cytosol | 2.7.7.3 | WP_037946550.1 | -
DPCOAK: Dephospho-CoA kinase | ATP + Dephospho-CoA → ADP + Coenzyme A + H+ | cytosol | 2.7.1.24 | WP_023589212.1 | -
ASPO5: L-aspartate oxidase | L-Aspartate + Fumarate → H+ + Iminoaspartate + Succinate | cytosol | 1.5.99 | WP_023587244.1 | -
QULNS: Quinolinate synthase | Dihydroxyacetone phosphate + Iminoaspartate → 2 H2O + Phosphate + Quinolinate | cytosol | 2.5.1.72 | WP_028964352.1 | -
NNDPR: Nicotinate-nucleotide diphosphorylase (carboxylating) | 2 H+ + 5-Phospho-alpha-D-ribose 1-diphosphate + Quinolinate → CO2 + Nicotinate D-ribonucleotide + Diphosphate | cytosol | 2.4.2.19 | WP_023587243.1 | -
BTS3r: Biotin synthase | Dethiobiotin + 2 Sulfur ⇌ Biotin + Hydrogen sulfide | cytosol | 2.8.1.6 | WP_023589878.1 | -
CBIAT: Cobinamide adenyltransferase | ATP + Cobinamide + H+ ⇌ Adenosyl cobinamide + Inorganic triphosphate | cytosol | 2.5.1.17 | WP_023589316.1 | -
CBLAT: Cob(I)alamin adenosyltransferase | ATP + Cob(I)alamin + H+ ⇌ Adenosylcobalamin + Inorganic triphosphate | cytosol | 2.5.1.17 | WP_023589316.1 | -
CBIAT_DELETE: Cobinamide adenyltransferase | ATP + Cobinamide + H2O → Adenosyl cobinamide + Phosphate + Diphosphate | cytosol | - | - | -
CBLAT_DELETE: Cob(I)alamin adenosyltransferase | ATP + Cob(I)alamin + H2O → Adenosylcobalamin + Phosphate + Diphosphate | cytosol | 2.5.1.17 | - | -
DB4PS: 3,4-Dihydroxy-2-butanone-4-phosphate synthase | D-Ribulose 5-phosphate → 3,4-dihydroxy-2-butanone 4-phosphate + Formate + H+ | cytosol | 4.1.99.12 | WP_023589692.1 | -
RBFSa: Riboflavin synthase | 4-(1-D-Ribitylamino)-5-aminouracil + 3,4-dihydroxy-2-butanone 4-phosphate → 6,7-Dimethyl-8-(1-D-ribityl)lumazine + 2 H2O + Phosphate | cytosol | 2.5.1.78 | WP_023589690.1 and WP_023589693.1 | -
RBFSb: Riboflavin synthase | 2 6,7-Dimethyl-8-(1-D-ribityl)lumazine → 4-(1-D-Ribitylamino)-5-aminouracil + Riboflavin | cytosol | 2.5.1.9 | WP_023589690.1 and WP_023589693.1 | -
RBFK: Riboflavin kinase | ATP + Riboflavin → ADP + FMN + H+ | cytosol | 2.7.1.26 | WP_023586255.1 or WP_023589506.1 | -
FMNAT: FMN adenylyltransferase | ATP + FMN + H+ → Flavin adenine dinucleotide oxidized + Diphosphate | cytosol | 2.7.7.2 | WP_023586255.1 | -
FMNRx: FMN reductase | FMN + H+ + Nicotinamide adenine dinucleotide - reduced → Reduced FMN + Nicotinamide adenine dinucleotide | cytosol | 1.5.1.42 | WP_023588820.1 or WP_023590314.1 or WP_028964604.1 or WP_079147838.1 | -
FMNRx2: FMN reductase | FMN + H+ + Nicotinamide adenine dinucleotide phosphate - reduced → Reduced FMN + Nicotinamide adenine dinucleotide phosphate | cytosol | 1.5.1.39 | WP_023588820.1 or WP_023590314.1 or WP_079147838.1 | -
E4PD: Erythrose 4-phosphate dehydrogenase | D-Erythrose 4-phosphate + H2O + Nicotinamide adenine dinucleotide ⇌ 4-Phospho-D-erythronate + 2 H+ + Nicotinamide adenine dinucleotide - reduced | cytosol | 1.2.1.72 | - | -
PERD: Erythronate 4-phosphate (4per) dehydrogenase | 4-Phospho-D-erythronate + Nicotinamide adenine dinucleotide ⇌ H+ + Nicotinamide adenine dinucleotide - reduced + 2-Oxo-3-hydroxy-4-phosphobutanoate | cytosol | 1.1.1.290 | - | -
FADRx: FAD reductase | Flavin adenine dinucleotide oxidized + H+ + Nicotinamide adenine dinucleotide - reduced → Flavin adenine dinucleotide reduced + Nicotinamide adenine dinucleotide | cytosol | 1.5.1.45 | WP_079147838.1 | -
FE3Ri: Fe(III) reduction | Flavin adenine dinucleotide reduced + 2 Fe3+ → Flavin adenine dinucleotide oxidized + 2 Fe2+ + 2 H+ | cytosol | - | WP_079147838.1 | -
I2FE2SS2: ISC [2Fe-2S] Synthesis II | Flavin adenine dinucleotide reduced + 2 Fe2+ + 2 IscS with bound sulfur + IscU with bound [2Fe-2S] cluster → Flavin adenine dinucleotide oxidized + 6 H+ + 2 IscS sulfur acceptor protein + IscU with two bound [2Fe-2S] clusters | cytosol | - | WP_023586433.1 and WP_023589265.1 | -
ICYSDS: ISC Cysteine desulfuration | L-Cysteine + IscS sulfur acceptor protein → L-Alanine + IscS with bound sulfur | cytosol | - | WP_023586433.1 or WP_023589060.1 | -
I2FE2SR: ISC [2Fe-2S] regeneration | [2Fe-1S] desulfurated iron-sulfur cluster + IscS with bound sulfur + IscU scaffold protein → 4 H+ + IscS sulfur acceptor protein + IscU with bound [2Fe-2S] cluster | cytosol | - | (WP_023586433.1 and WP_023589265.1) or (WP_023589060.1 and WP_023589265.1) | -
I2FE2ST: ISC [2Fe-2S] Transfer | 4 H+ + IscU with bound [2Fe-2S] cluster → [2Fe-2S] iron-sulfur cluster + IscU scaffold protein | cytosol | - | (WP_023586433.1 and WP_023589265.1) or (WP_023589056.1 and WP_023589265.1) | -
BTS5: Biotin synthase | [2Fe-2S] iron-sulfur cluster + S-Adenosyl-L-methionine + Dethiobiotin → [2Fe-1S] desulfurated iron-sulfur cluster + Biotin + 5'-Deoxyadenosine + H+ + L-Methionine | cytosol | - | - | -
I4FE4SR: ISC [4Fe-4S] Reduction | Flavin adenine dinucleotide reduced + 2 H+ + IscU with two bound [2Fe-2S] clusters → Flavin adenine dinucleotide oxidized + IscU with bound [4Fe-4S] cluster | cytosol | - | WP_023589265.1 or (WP_023586433.1 and WP_023589265.1) | -
I4FE4ST: ISC [4Fe-4S] Transfer | 4 H+ + IscU with bound [4Fe-4S] cluster → [4Fe-4S] iron-sulfur cluster + IscU scaffold protein | cytosol | - | (WP_023586433.1 and WP_023589265.1) or (WP_023589056.1 and WP_023589265.1) | -
LIPOS: Lipoate synthase | [4Fe-4S] iron-sulfur cluster + 2 S-Adenosyl-L-methionine + H+ + Nicotinamide adenine dinucleotide + Octanoate (protein bound) → [2Fe-2S] iron-sulfur cluster + 2 5'-Deoxyadenosine + 2 Fe2+ + Lipoate (protein bound) + 2 L-Methionine + Nicotinamide adenine dinucleotide - reduced | cytosol | - | WP_023589019.1 | -
GDPDPK: GDP diphosphokinase | ATP + GDP → AMP + H+ + Guanosine 3',5'-bis(diphosphate) | cytosol | 2.7.6.5 | - | -
PPGPPDP: Guanosine-3',5'-bis(diphosphate) 3'-diphosphatase | H2O + Guanosine 3',5'-bis(diphosphate) → GDP + Diphosphate | cytosol | 3.1.7.2 | WP_023588288.1 or WP_051203838.1 | -
GTHOr: Glutathione oxidoreductase | Oxidized glutathione + H+ + Nicotinamide adenine dinucleotide phosphate - reduced ⇌ 2 Reduced glutathione + Nicotinamide adenine dinucleotide phosphate | cytosol | 1.8.1.7 | WP_023588565.1 | -
FALGTHLs: Formaldehyde glutathione ligase (spontaneous) | Formaldehyde + Reduced glutathione ⇌ Hydroxymethylglutathione | cytosol | 4.4.1.22 | none (spontaneous) | -
FALDH2: Formaldehyde dehydrogenase | Hydroxymethylglutathione + Nicotinamide adenine dinucleotide ⇌ S-Formylglutathione + H+ + Nicotinamide adenine dinucleotide - reduced | cytosol | 1.1.1, 1.1.1.284 | WP_023589454.1 | -
SFGTHi: S-Formylglutathione hydralase | S-Formylglutathione + H2O → Formate + Reduced glutathione + H+ | cytosol | 3.1.2.12 | - | -
GTHRDHpp: Glutathione hydralase (periplasmic) | Reduced glutathione + H2O → Cys-Gly + L-Glutamate | periplasm | 3.4.19, 3.4.19.13 | WP_023590748.1 | -
GTPCI: GTP cyclohydrolase I | GTP + H2O → 2-Amino-4-hydroxy-6-(erythro-1,2,3-trihydroxypropyl)dihydropteridine triphosphate + Formate + H+ | cytosol | 3.5.4.16 | WP_023587265.1 | -
DNTPPA: Dihydroneopterin triphosphate pyrophosphatase | 2-Amino-4-hydroxy-6-(erythro-1,2,3-trihydroxypropyl)dihydropteridine triphosphate + H2O → Dihydroneopterin monophosphate + H+ + Diphosphate | cytosol | 3.6.1.67 | WP_023586742.1 or WP_023587482.1 or WP_023590039.1 or WP_028963817.1 | -
DNMPPA: Dihydroneopterin monophosphate dephosphorylase | Dihydroneopterin monophosphate + H2O → Dihydroneopterin + Phosphate | cytosol | 3.6.1.- | WP_023587360.1 or WP_023590039.1 or WP_028963817.1 | -
DHNPA2r: Dihydroneopterin aldolase reversible | Dihydroneopterin ⇌ 6-hydroxymethyl dihydropterin + Glycolaldehyde | cytosol | 4.1.2.25 | WP_079147707.1 | -
HPPK2: 6-hydroxymethyl-dihydropterin pyrophosphokinase | 6-hydroxymethyl dihydropterin + ATP → 6-hydroxymethyl-dihydropterin pyrophosphate + AMP + H+ | cytosol | 2.7.6.3 | WP_023587263.1 | -
GTPCII2: GTP cyclohydrolase II (25drapp) | GTP + 3 H2O → 2,5-Diamino-6-(ribosylamino)-4-(3H)-pyrimidinone 5'-phosphate + Formate + 2 H+ + Diphosphate | cytosol | 3.5.4.25 | WP_023589692.1 | -
DHPPDA2: Diaminohydroxyphosphoribosylaminopryrimidine deaminase (25drapp) | 2,5-Diamino-6-(ribosylamino)-4-(3H)-pyrimidinone 5'-phosphate + H+ + H2O → 5-Amino-6-(5'-phosphoribosylamino)uracil + Ammonium | cytosol | 3.5.4.26 | WP_023589689.1 | -
APRAUR: 5-amino-6-(5-phosphoribosylamino)uracil reductase | 5-Amino-6-(5'-phosphoribosylamino)uracil + H+ + Nicotinamide adenine dinucleotide phosphate - reduced → 5-Amino-6-(5'-phosphoribitylamino)uracil + Nicotinamide adenine dinucleotide phosphate | cytosol | 1.1.1.193 | WP_023589689.1 or WP_079147656.1 | -
PMDPHT: Pyrimidine phosphatase | 5-Amino-6-(5'-phosphoribitylamino)uracil + H2O → 4-(1-D-Ribitylamino)-5-aminouracil + Phosphate | cytosol | 3.1.3.- | - | -
GTPDPK: GTP diphosphokinase | ATP + GTP → AMP + Guanosine 3'-diphosphate 5'-triphosphate + H+ | cytosol | 2.7.6.5 | WP_023589632.1 | -
GDPTPDP: Guanosine 3'-diphosphate 5'-triphosphate 3'-diphosphatase | Guanosine 3'-diphosphate 5'-triphosphate + H2O → GTP + Diphosphate | cytosol | 3.1.7.2 | WP_023588288.1 | -
HMPK1: Hydroxymethylpyrimidine kinase (ATP) | 4-Amino-5-hydroxymethyl-2-methylpyrimidine + ATP → 4-Amino-2-methyl-5-phosphomethylpyrimidine + ADP + H+ | cytosol | 2.7.1.49 | WP_023586354.1 | -
ICHORS: Isochorismate synthase | Chorismate ⇌ Isochorismate | cytosol | 5.4.4.2 | - | -
ICHORT: Isochorismatase | H2O + Isochorismate → 2,3-Dihydro-2,3-dihydroxybenzoate + Pyruvate | cytosol | 3.3.2.1 | WP_023588053.1 | -
DHBD: 2,3-dihydro-2,3-dihydroxybenzoate dehydrogenase | 2,3-Dihydro-2,3-dihydroxybenzoate + Nicotinamide adenine dinucleotide ⇌ 2,3-Dihydroxybenzoate + H+ + Nicotinamide adenine dinucleotide - reduced | cytosol | 1.3.1.28 | WP_023586427.1 or WP_023587742.1 or WP_023588215.1 | -
DHBS: 2,3-dihydroxybenzoate adenylate synthase | 2,3-Dihydroxybenzoate + ATP + H+ → (2,3-Dihydroxybenzoyl)adenylate + Diphosphate | cytosol | 2.7.7.58 | WP_037948760.1 | -
ENTCS: Enterochelin synthase | 3 (2,3-Dihydroxybenzoyl)adenylate + 3 L-seryl-AMP → 6 AMP + Enterochelin + 9 H+ | cytosol | - | WP_023588528.1 | -
LIPOCT: Lipoyl(octanoyl) transferase | H+ + Octanoyl-ACP (n-C8:0ACP) → Acyl carrier protein + Octanoate (protein bound) | cytosol | - | WP_023589020.1 | -
MOHMT: 3-methyl-2-oxobutanoate hydroxymethyltransferase | 3-Methyl-2-oxobutanoate + H2O + 5,10-Methylenetetrahydrofolate → 2-Dehydropantoate + 5,6,7,8-Tetrahydrofolate | cytosol | 2.1.2.11 | WP_051203863.1 | -
DPR: 2-dehydropantoate 2-reductase | 2-Dehydropantoate + H+ + Nicotinamide adenine dinucleotide phosphate - reduced → Nicotinamide adenine dinucleotide phosphate + (R)-Pantoate | cytosol | 1.1.1.169 | WP_023586409.1 or WP_051204049.1 | -
NADDP: NAD diphosphatase | H2O + Nicotinamide adenine dinucleotide → AMP + 2 H+ + NMN | cytosol | 3.6.1.9 | WP_023586425.1 or WP_023586671.1 | -
NMNN: NMN nucleosidase | H2O + NMN → H+ + Nicotinamide + Alpha-D-Ribose 5-phosphate | cytosol | 3.2.2.14 | - | -
NNAM: Nicotinamidase | H2O + Nicotinamide → Nicotinate + Ammonium | cytosol | 3.5.1.19 | WP_023587213.1 or WP_023588463.1 | -
NADK: NAD kinase | ATP + Nicotinamide adenine dinucleotide → ADP + H+ + Nicotinamide adenine dinucleotide phosphate | cytosol | 2.7.1.23 | WP_023589382.1 | -
NADS1: NAD synthase (nh3) | ATP + Deamino-NAD+ + Ammonium → AMP + H+ + Nicotinamide adenine dinucleotide + Diphosphate | cytosol | 6.3.1.5 | WP_023591232.1 or WP_079147927.1 | -
RNMK: Ribosylnicotinamide kinase | ATP + N Ribosylnicotinamide C11H15N2O5 → ADP + H+ + NMN | cytosol | 2.7.1.22 | WP_028964127.1 | -
SERASr: (L-seryl)adenylate synthase | ATP + H+ + L-Serine ⇌ Diphosphate + L-seryl-AMP | cytosol | - | WP_023590736.1 | -

Genes: WP_051203499.1, WP_023586547.1, WP_023589921.1, WP_023586046.1, WP_023589599.1, WP_023587666.1, WP_023587247.1, WP_051203684.1, WP_023587729.1, WP_023589689.1, WP_079147656.1, WP_023588566.1, WP_023591046.1, WP_023587244.1, WP_023589878.1, WP_023589316.1, WP_023588241.1, WP_023590566.1, WP_069818307.1, WP_023589692.1, WP_023586427.1, WP_023587742.1, WP_023588215.1, WP_037948760.1, WP_023588714.1, WP_023587151.1, WP_023587153.1, WP_079147707.1, WP_023586715.1, WP_023587260.1, WP_023587111.1, WP_099048138.1, WP_010474138.1, WP_079147693.1, WP_023587360.1, WP_023590039.1, WP_028963817.1, WP_023586742.1, WP_023587482.1, WP_023589212.1, WP_023586409.1, WP_051204049.1, WP_023586273.1, WP_023590518.1, WP_023588528.1, WP_079147838.1, WP_023589454.1, WP_028963719.1, WP_023586255.1, WP_023588820.1, WP_023590314.1, WP_028964604.1, WP_023587164.1, WP_023588288.1, WP_023587198.1, WP_023586781.1, WP_023590938.1, WP_023588565.1, WP_023590748.1, WP_023587265.1, WP_023589632.1, WP_028963937.1, WP_023586354.1, WP_023587263.1, WP_023588510.1, WP_023586433.1, WP_023589265.1, WP_023589060.1, WP_023589056.1, WP_023588053.1, WP_023589476.1, WP_023590909.1, WP_023589020.1, WP_023589019.1, WP_023586271.1, WP_023587425.1, WP_023587426.1, WP_028964274.1, WP_051203863.1, WP_023586425.1, WP_023586671.1, WP_023589382.1, WP_023591232.1, WP_079147927.1, WP_023587213.1, WP_023588463.1, WP_023587243.1, WP_023588030.1, WP_023587245.1, WP_023588045.1, WP_023588072.1, WP_023587005.1, WP_023587242.1, WP_023587187.1, WP_023589666.1, WP_051203838.1, WP_023587397.1, WP_023590534.1, WP_037946550.1, WP_028964352.1, WP_023589506.1, WP_023589690.1, WP_023589693.1, WP_028964127.1, WP_023590736.1, WP_023589595.1, WP_023589103.1, WP_023589105.1, WP_023586355.1, WP_023589108.1, WP_023587196.1, WP_023588424.1, WP_023590530.1